Transport, periplasmatic in Novosphingobium aricivorans DSM 12444
Subsystem of AGORA2 Novosphingobium aricivorans DSM 12444, a genome-scale metabolic model of Novosphingobium aricivorans DSM 12444, version 2.01. It holds 182 reactions.
Reactions are grouped by the subsystem they have in other AGORA2 strains.

- meso-2,6-Diaminoheptanedioate [extracellular] <=> meso-2,6-Diaminoheptanedioate [periplasm]. meso-2,6-Diaminoheptanedioate diffusion extracellular to periplasm, no gene assigned.
- meso-2,6-Diaminoheptanedioate [periplasm] + ATP [cytoplasm] + Water [cytoplasm] => meso-2,6-Diaminoheptanedioate [cytoplasm] + ADP [cytoplasm] + proton [cytoplasm] + hydrogenphosphate [cytoplasm]. M-diaminopimelic acid ABC transport, periplasmatic, no gene assigned.
- 2-Hydroxyphenylacetate [extracellular] <=> 2-Hydroxyphenylacetate [periplasm]. 2-Hydroxyphenylacetate diffusion extracellular to periplasm, no gene assigned.
- 2-Hydroxyphenylacetate [periplasm] + proton [periplasm] <=> 2-Hydroxyphenylacetate [cytoplasm] + proton [cytoplasm]. 2-Hydroxyphenylacetate transport in via proton symport reversible, periplasmatic, no gene assigned.
- N-acetyl-D-glucosamine [extracellular] <=> N-acetyl-D-glucosamine [periplasm]. N-acetyl-D-glucosamine diffusion extracellular to periplasm, no gene assigned.
- N-acetyl-D-glucosamine [periplasm] + Phosphoenolpyruvate [cytoplasm] => N-acetyl-D-glucosamine 6-phosphate(2-) [cytoplasm] + Pyruvate [cytoplasm]. N-Acetyl-D-glucosamine transport via PEP:Pyr PTS, periplasmatic, no gene assigned.
- L-alanyl-L-aspartate [extracellular] <=> L-alanyl-L-aspartate [periplasm]. L-alanyl-L-aspartate diffusion extracellular to periplasm, no gene assigned.
- L-alanyl-L-aspartate [periplasm] + ATP [cytoplasm] + Water [cytoplasm] => ADP [cytoplasm] + L-alanyl-L-aspartate [cytoplasm] + proton [cytoplasm] + hydrogenphosphate [cytoplasm]. L-alanyl-L-aspartate transport via ABC system, periplasmatic, no gene assigned.
- L-alanyl-L-glutamine [extracellular] <=> L-alanyl-L-glutamine [periplasm]. L-alanyl-L-glutamine diffusion extracellular to periplasm, no gene assigned.
- L-alanyl-L-glutamine [periplasm] + ATP [cytoplasm] + Water [cytoplasm] => ADP [cytoplasm] + L-alanyl-L-glutamine [cytoplasm] + proton [cytoplasm] + hydrogenphosphate [cytoplasm]. L-alanyl-L-glutamine transport via ABC system, periplasmatic, no gene assigned.
- L-alanyl-L-glutamate [extracellular] <=> L-alanyl-L-glutamate [periplasm]. L-alanyl-L-glutamate diffusion extracellular to periplasm, no gene assigned.
- L-alanyl-L-glutamate [periplasm] + ATP [cytoplasm] + Water [cytoplasm] => ADP [cytoplasm] + L-alanyl-L-glutamate [cytoplasm] + proton [cytoplasm] + hydrogenphosphate [cytoplasm]. L-alanyl-L-glutamate transport via ABC system, periplasmatic, no gene assigned.
- L-alanylglycine [extracellular] <=> L-alanylglycine [periplasm]. L-alanylglycine diffusion extracellular to periplasm, no gene assigned.
- L-alanylglycine [periplasm] + ATP [cytoplasm] + Water [cytoplasm] => ADP [cytoplasm] + L-alanylglycine [cytoplasm] + proton [cytoplasm] + hydrogenphosphate [cytoplasm]. L-alanylglycine transport via ABC system, periplasmatic, no gene assigned.
- L-alanyl-L-histidine [extracellular] <=> L-alanyl-L-histidine [periplasm]. L-alanyl-L-histidine diffusion extracellular to periplasm, no gene assigned.
- L-alanyl-L-histidine [periplasm] + ATP [cytoplasm] + Water [cytoplasm] => ADP [cytoplasm] + L-alanyl-L-histidine [cytoplasm] + proton [cytoplasm] + hydrogenphosphate [cytoplasm]. L-alanyl-L-histidine transport via ABC system, periplasmatic, no gene assigned.
- L-alanyl-L-leucine [extracellular] <=> L-alanyl-L-leucine [periplasm]. L-alanyl-L-leucine diffusion extracellular to periplasm, no gene assigned.
- L-alanyl-L-leucine [periplasm] + ATP [cytoplasm] + Water [cytoplasm] => ADP [cytoplasm] + L-alanyl-L-leucine [cytoplasm] + proton [cytoplasm] + hydrogenphosphate [cytoplasm]. L-alanyl-L-leucine transport via ABC system, periplasmatic, no gene assigned.
- L-alanyl-L-threonine [extracellular] <=> L-alanyl-L-threonine [periplasm]. L-alanyl-L-threonine diffusion extracellular to periplasm, no gene assigned.
- L-alanyl-L-threonine [periplasm] + ATP [cytoplasm] + Water [cytoplasm] => ADP [cytoplasm] + L-alanyl-L-threonine [cytoplasm] + proton [cytoplasm] + hydrogenphosphate [cytoplasm]. L-alanyl-L-threonine transport via ABC system, periplasmatic, no gene assigned.
- D-Arabinose [extracellular] <=> D-Arabinose [periplasm]. D-Arabinose diffusion extracellular to periplasm, no gene assigned.
- D-Arabinose [periplasm] + proton [periplasm] <=> D-Arabinose [cytoplasm] + proton [cytoplasm]. D-Arabinose transport via proton symport, periplasmatic, no gene assigned.
- Arbutin [extracellular] <=> Arbutin [periplasm]. Arbutin diffusion extracellular to periplasm, no gene assigned.
- Arbutin [periplasm] + Phosphoenolpyruvate [cytoplasm] => Arbutin 6-phosphate [cytoplasm] + Pyruvate [cytoplasm]. arbutin transport via PEP:Pyr PTS, periplasmatic, no gene assigned.
- L-asparagine [extracellular] <=> L-asparagine [periplasm]. L-asparagine diffusion extracellular to periplasm, no gene assigned.
- L-asparagine [periplasm] + proton [periplasm] <=> L-asparagine [cytoplasm] + proton [cytoplasm]. L-asparagine reversible transport via proton symport, periplasmatic, no gene assigned.
- Benzamide [periplasm] + proton [periplasm] <=> Benzamide [cytoplasm] + proton [cytoplasm]. Benzamide transport via proton symport, periplasm, no gene assigned.
- benzoate [cytoplasm] => benzoate [periplasm]. beta-glucuronidase reaction product export Benzoate, periplasmatic, no gene assigned.
- benzoate [extracellular] <=> benzoate [periplasm]. benzoate diffusion extracellular to periplasm, no gene assigned.
- calcium(2+) [extracellular] <=> calcium(2+) [periplasm]. calcium(2+) diffusion extracellular to periplasm (EC 3.6.3.8), no gene assigned.
- calcium(2+) [periplasm] + proton [cytoplasm] => calcium(2+) [cytoplasm] + proton [periplasm]. Calcium transport via proton antiport, irreversible, periplasmatic, no gene assigned.
- Cob(I)alamin [extracellular] <=> Cob(I)alamin [periplasm]. Cob(I)alamin diffusion extracellular to periplasm, no gene assigned.
- ATP [cytoplasm] + Cob(I)alamin [periplasm] + Water [cytoplasm] => ADP [cytoplasm] + Cob(I)alamin [cytoplasm] + proton [cytoplasm] + hydrogenphosphate [cytoplasm]. Cob(1)alamin transport via ABC system, periplasmatic (EC 3.6.3.33), no gene assigned.
- ATP [cytoplasm] + Cadmium [cytoplasm] + Water [cytoplasm] => ADP [cytoplasm] + Cadmium [periplasm] + proton [cytoplasm] + hydrogenphosphate [cytoplasm]. cadmium transport out via ABC system, periplasmatic, no gene assigned.
- Cadmium [cytoplasm] + proton [periplasm] + potassium [periplasm] <=> Cadmium [periplasm] + proton [cytoplasm] + potassium [cytoplasm]. cadmium transport out via antiport, reversible, periplasmatic, no gene assigned.
- Cadmium [extracellular] <=> Cadmium [periplasm]. Cadmium diffusion extracellular to periplasm, no gene assigned.
- potassium [periplasm] <=> potassium [cytoplasm]. potassium transport via uniport reversible (facilitated diffusion), periplasmatic, no gene assigned.
- proton [periplasm] + potassium [cytoplasm] => proton [cytoplasm] + potassium [periplasm]. potassium proton antiporter irreversible, periplasmatic, no gene assigned.
- potassium [extracellular] <=> potassium [periplasm]. potassium diffusion extracellular to periplasm, no gene assigned.
- proton [periplasm] + potassium [periplasm] + Zinc [cytoplasm] <=> proton [cytoplasm] + potassium [cytoplasm] + Zinc [periplasm]. ZN2t4, periplasmatic, no gene assigned.
- Zinc [extracellular] <=> Zinc [periplasm]. Zinc diffusion extracellular to periplasm, no gene assigned.
- L-cysteinylglycine [extracellular] <=> L-cysteinylglycine [periplasm]. L-cysteinylglycine diffusion extracellular to periplasm, no gene assigned.
- ATP [cytoplasm] + L-cysteinylglycine [periplasm] + Water [cytoplasm] => ADP [cytoplasm] + L-cysteinylglycine [cytoplasm] + proton [cytoplasm] + hydrogenphosphate [cytoplasm]. L-cysteinylglycine transport via ABC system, periplasmatic, no gene assigned.
- Citrate [extracellular] <=> Citrate [periplasm]. Citrate diffusion extracellular to periplasm, no gene assigned.
- Citrate [periplasm] + proton [periplasm] => Citrate [cytoplasm] + proton [cytoplasm]. citrate transport in via proton symport, periplasmatic, no gene assigned.
- ATP [cytoplasm] + 2 Citrate [periplasm] + Fe3+ [periplasm] + Water [cytoplasm] => ADP [cytoplasm] + 2 Citrate [cytoplasm] + Fe3+ [cytoplasm] + proton [cytoplasm] + hydrogenphosphate [cytoplasm]. iron (III) dicitrate transport via ABC system, periplasmatic, no gene assigned.
- Chloride [extracellular] <=> Chloride [periplasm]. Chloride diffusion extracellular to periplasm, no gene assigned.
- Chloride [periplasm] <=> Chloride [cytoplasm]. Major Facilitator(MFS) TCDB:2.A.1.14.6, periplasmatic, no gene assigned.
- Carbon dioxide [extracellular] <=> Carbon dioxide [periplasm]. carbon dioxide diffusion extracellular to periplasm, no gene assigned.
- Carbon dioxide [periplasm] <=> Carbon dioxide [cytoplasm]. CO2 Transporter via Diffusion, periplasmatic, no gene assigned.
- Co2+ [extracellular] <=> Co2+ [periplasm]. Co2+ diffusion extracellular to periplasm, no gene assigned.
- Co2+ [cytoplasm] <=> Co2+ [periplasm]. cobalt transport in/out via permease (no H+), periplasmatic, no gene assigned.
- Cu2+ [extracellular] <=> Cu2+ [periplasm]. Cu2+ diffusion extracellular to periplasm, no gene assigned.
- ATP [cytoplasm] + Cu2+ [periplasm] + Water [cytoplasm] => ADP [cytoplasm] + Cu2+ [cytoplasm] + proton [cytoplasm] + hydrogenphosphate [cytoplasm]. Copper transport via ABC system, periplasmatic, no gene assigned.
- ATP [cytoplasm] + Cu2+ [cytoplasm] + Water [cytoplasm] => ADP [cytoplasm] + Cu2+ [periplasm] + proton [cytoplasm] + hydrogenphosphate [cytoplasm]. Copper export via ATPase, periplasmatic, no gene assigned.
- laurate [extracellular] <=> laurate [periplasm]. laurate diffusion extracellular to periplasm, no gene assigned.
- laurate [periplasm] <=> laurate [cytoplasm]. Fatty acid (dodecanoate) transport via facilitated irreversible diffusion, periplasmatic, no gene assigned.
- Gemcitabine [extracellular] <=> Gemcitabine [periplasm]. Gemcitabine diffusion extracellular to periplasm, no gene assigned.
- ATP [cytoplasm] + Gemcitabine [periplasm] + Water [cytoplasm] => ADP [cytoplasm] + Gemcitabine [cytoplasm] + proton [cytoplasm] + hydrogenphosphate [cytoplasm]. Gemcitabine (2,2-difluorodeoxycytidine) Purine nucleoside ABC transporter, periplasmatic, no gene assigned.
- 2,2-Difluorodeoxyuridine [cytoplasm] => 2,2-Difluorodeoxyuridine [periplasm]. 2,2-Difluorodeoxyuridine export, periplasmatic, no gene assigned.
- 2,2-Difluorodeoxyuridine [extracellular] <=> 2,2-Difluorodeoxyuridine [periplasm]. 2,2-Difluorodeoxyuridine diffusion extracellular to periplasm, no gene assigned.
- Fe2+ [extracellular] <=> Fe2+ [periplasm]. Fe2+ diffusion extracellular to periplasm, no gene assigned.
- ATP [cytoplasm] + Fe2+ [periplasm] + Water [cytoplasm] => ADP [cytoplasm] + Fe2+ [cytoplasm] + proton [cytoplasm] + hydrogenphosphate [cytoplasm]. iron (II) transport via ABC system, periplasmatic, no gene assigned.
- Fe3+ [extracellular] <=> Fe3+ [periplasm]. Fe3+ diffusion extracellular to periplasm, no gene assigned.
- ATP [cytoplasm] + Fe3+ [periplasm] + Water [cytoplasm] => ADP [cytoplasm] + Fe3+ [cytoplasm] + proton [cytoplasm] + hydrogenphosphate [cytoplasm]. iron (III) transport via ABC system, periplasmatic (EC 3.6.3.30), no gene assigned.
- D-Fructose [extracellular] <=> D-Fructose [periplasm]. D-Fructose diffusion extracellular to periplasm, no gene assigned.
- D-Fructose [periplasm] + Phosphoenolpyruvate [cytoplasm] => D-Fructose 1-phosphate [cytoplasm] + Pyruvate [cytoplasm]. D-fructose transport via PEP:Pyr PTS, periplasmatic, no gene assigned.
- galactitol [extracellular] <=> galactitol [periplasm]. galactitol diffusion extracellular to periplasm, no gene assigned.
- galactitol [periplasm] + Phosphoenolpyruvate [cytoplasm] => Galactitol 1-phosphate [cytoplasm] + Pyruvate [cytoplasm]. Galactitol transport via PEP:Pyr PTS, periplasmatic, no gene assigned.
- D-Galacturonate [cytoplasm] + proton [cytoplasm] <=> D-Galacturonate [periplasm] + proton [periplasm]. galacturonate transport in via proton symport, periplasmatic, no gene assigned.
- D-Galacturonate [extracellular] <=> D-Galacturonate [periplasm]. D-Galacturonate diffusion extracellular to periplasm, no gene assigned.
- D-Galactose [extracellular] <=> D-Galactose [periplasm]. D-Galactose diffusion extracellular to periplasm, no gene assigned.
- D-Galactose [periplasm] <=> D-Galactose [cytoplasm]. Galactose Transport (Uniport), periplasmatic, no gene assigned.
- D-Glucosamine [extracellular] <=> D-Glucosamine [periplasm]. D-Glucosamine diffusion extracellular to periplasm, no gene assigned.
- D-Glucosamine [periplasm] + Phosphoenolpyruvate [cytoplasm] => D-Glucosamine 6-phosphate [cytoplasm] + Pyruvate [cytoplasm]. D-glucosamine transport via PEP:Pyr PTS, periplasmatic, no gene assigned.
- glycolaldehyde [extracellular] <=> glycolaldehyde [periplasm]. glycolaldehyde diffusion extracellular to periplasm, no gene assigned.
- glycolaldehyde [periplasm] <=> glycolaldehyde [cytoplasm]. Glycoaldehydye reversible transport, periplasmatic, no gene assigned.
- D-glucuronate [extracellular] <=> D-glucuronate [periplasm]. D-glucuronate diffusion extracellular to periplasm, no gene assigned.
- D-glucuronate [periplasm] + proton [periplasm] <=> D-glucuronate [cytoplasm] + proton [cytoplasm]. glucuronate transport in via proton symport, periplasmatic, no gene assigned.
- D-glucose [extracellular] <=> D-glucose [periplasm]. D-glucose diffusion extracellular to periplasm, no gene assigned.
- ATP [cytoplasm] + D-glucose [periplasm] + Water [cytoplasm] => ADP [cytoplasm] + D-glucose [cytoplasm] + proton [cytoplasm] + hydrogenphosphate [cytoplasm]. D-glucose transport via ABC system, periplasmatic (EC 3.6.3.17), no gene assigned.
- D-glucose [periplasm] + Phosphoenolpyruvate [cytoplasm] => D-Glucose 6-phosphate [cytoplasm] + Pyruvate [cytoplasm]. D-glucose transport via PEP:Pyr PTS, periplasmatic, no gene assigned.
- Glycyl-L-asparagine [extracellular] <=> Glycyl-L-asparagine [periplasm]. Glycyl-L-asparagine diffusion extracellular to periplasm, no gene assigned.
- ATP [cytoplasm] + Glycyl-L-asparagine [periplasm] + Water [cytoplasm] => ADP [cytoplasm] + Glycyl-L-asparagine [cytoplasm] + proton [cytoplasm] + hydrogenphosphate [cytoplasm]. Glycyl-L-asparagine transport via ABC system, periplasmatic, no gene assigned.
- Glycyl-L-aspartate [extracellular] <=> Glycyl-L-aspartate [periplasm]. Glycyl-L-aspartate diffusion extracellular to periplasm, no gene assigned.
- ATP [cytoplasm] + Glycyl-L-aspartate [periplasm] + Water [cytoplasm] => ADP [cytoplasm] + Glycyl-L-aspartate [cytoplasm] + proton [cytoplasm] + hydrogenphosphate [cytoplasm]. Glycyl-L-aspartate transport via ABC system, periplasmatic, no gene assigned.
- Gly-Cys [extracellular] <=> Gly-Cys [periplasm]. Gly-Cys diffusion extracellular to periplasm, no gene assigned.
- ATP [cytoplasm] + Gly-Cys [periplasm] + Water [cytoplasm] => ADP [cytoplasm] + Gly-Cys [cytoplasm] + proton [cytoplasm] + hydrogenphosphate [cytoplasm]. Gly-Cys ABC transporter, periplasmatic, no gene assigned.
- Glycyl-L-glutamine [extracellular] <=> Glycyl-L-glutamine [periplasm]. Glycyl-L-glutamine diffusion extracellular to periplasm, no gene assigned.
- ATP [cytoplasm] + Glycyl-L-glutamine [periplasm] + Water [cytoplasm] => ADP [cytoplasm] + Glycyl-L-glutamine [cytoplasm] + proton [cytoplasm] + hydrogenphosphate [cytoplasm]. Glycyl-L-glutamine transport via ABC system, periplasmatic, no gene assigned.
- Glycyl-L-glutamate [extracellular] <=> Glycyl-L-glutamate [periplasm]. Glycyl-L-glutamate diffusion extracellular to periplasm, no gene assigned.
- ATP [cytoplasm] + Glycyl-L-glutamate [periplasm] + Water [cytoplasm] => ADP [cytoplasm] + Glycyl-L-glutamate [cytoplasm] + proton [cytoplasm] + hydrogenphosphate [cytoplasm]. Glycyl-L-glutamate transport via ABC system, periplasmatic, no gene assigned.
- Glycylleucine [extracellular] <=> Glycylleucine [periplasm]. Glycylleucine diffusion extracellular to periplasm, no gene assigned.
- Glycylleucine [periplasm] + proton [periplasm] => Glycylleucine [cytoplasm] + proton [cytoplasm]. Transport of Glycylleucine by the Apical Pept1 Amino Acid Transporters, periplasmatic, no gene assigned.
- Glycyl-L-methionine [extracellular] <=> Glycyl-L-methionine [periplasm]. Glycyl-L-methionine diffusion extracellular to periplasm, no gene assigned.
- ATP [cytoplasm] + Glycyl-L-methionine [periplasm] + Water [cytoplasm] => ADP [cytoplasm] + Glycyl-L-methionine [cytoplasm] + proton [cytoplasm] + hydrogenphosphate [cytoplasm]. Glycyl-L-methionine transport via ABC system, periplasmatic, no gene assigned.
- Glycylphenylalanine [extracellular] <=> Glycylphenylalanine [periplasm]. Glycylphenylalanine diffusion extracellular to periplasm, no gene assigned.
- ATP [cytoplasm] + Glycylphenylalanine [periplasm] + Water [cytoplasm] => ADP [cytoplasm] + Glycylphenylalanine [cytoplasm] + proton [cytoplasm] + hydrogenphosphate [cytoplasm]. Glycyl-L-phenylalanine transport via ABC system, periplasmatic, no gene assigned.
- Glycylproline [extracellular] <=> Glycylproline [periplasm]. Glycylproline diffusion extracellular to periplasm, no gene assigned.
- ATP [cytoplasm] + Glycylproline [periplasm] + Water [cytoplasm] => ADP [cytoplasm] + Glycylproline [cytoplasm] + proton [cytoplasm] + hydrogenphosphate [cytoplasm]. Glycyl-L-proline transport via ABC system, periplasmatic, no gene assigned.
- Glycyl-L-tyrosine [extracellular] <=> Glycyl-L-tyrosine [periplasm]. Glycyl-L-tyrosine diffusion extracellular to periplasm, no gene assigned.
- ATP [cytoplasm] + Glycyl-L-tyrosine [periplasm] + Water [cytoplasm] => ADP [cytoplasm] + Glycyl-L-tyrosine [cytoplasm] + proton [cytoplasm] + hydrogenphosphate [cytoplasm]. Glycyl-L-tyrosine transport via ABC system, periplasmatic, no gene assigned.
- Water [extracellular] <=> Water [periplasm]. Water diffusion extracellular to periplasm, no gene assigned.
- Water [periplasm] <=> Water [cytoplasm]. H2O Transport via Diffusion, periplasmatic, no gene assigned.
- ATP [cytoplasm] + Water [cytoplasm] + Hg2+ [cytoplasm] => ADP [cytoplasm] + proton [cytoplasm] + Hg2+ [periplasm] + hydrogenphosphate [cytoplasm]. Mercury (Hg+2) ABC transporter, periplasmatic, no gene assigned.
- Hg2+ [extracellular] <=> Hg2+ [periplasm]. Hg2+ diffusion extracellular to periplasm, no gene assigned.
- proton [extracellular] <=> proton [periplasm]. proton diffusion extracellular to periplasm, no gene assigned.
- Lactulose [extracellular] <=> Lactulose [periplasm]. Lactulose diffusion extracellular to periplasm, no gene assigned.
- proton [periplasm] + Lactulose [periplasm] <=> proton [cytoplasm] + Lactulose [cytoplasm]. Lactulose transport via proton symport, periplasmatic, no gene assigned.
- Maltose [extracellular] <=> Maltose [periplasm]. Maltose diffusion extracellular to periplasm, no gene assigned.
- ATP [cytoplasm] + Water [cytoplasm] + Maltose [periplasm] => ADP [cytoplasm] + proton [cytoplasm] + Maltose [cytoplasm] + hydrogenphosphate [cytoplasm]. maltose transport via ABC system, periplasmatic (EC 3.6.3.19), no gene assigned.
- Maltose [periplasm] + Phosphoenolpyruvate [cytoplasm] => Maltose 6-phosphate [cytoplasm] + Pyruvate [cytoplasm]. maltose transport via PEP:Pyr PTS, periplasmatic, no gene assigned.
- mannotriose (beta-1,4) [extracellular] <=> mannotriose (beta-1,4) [periplasm]. mannotriose (beta-1,4) diffusion extracellular to periplasm, no gene assigned.
- ATP [cytoplasm] + Water [cytoplasm] + mannotriose (beta-1,4) [periplasm] => ADP [cytoplasm] + proton [cytoplasm] + mannotriose (beta-1,4) [cytoplasm] + hydrogenphosphate [cytoplasm]. mannotriose transport via ABC transporter, periplasmatic, no gene assigned.
- D-Mannose [extracellular] <=> D-Mannose [periplasm]. D-Mannose diffusion extracellular to periplasm, no gene assigned.
- D-Mannose [periplasm] + Phosphoenolpyruvate [cytoplasm] => D-Mannose 6-phosphate [cytoplasm] + Pyruvate [cytoplasm]. D-mannose transport via PEP:Pyr PTS, periplasmatic, no gene assigned.
- L-methionyl-L-alanine [extracellular] <=> L-methionyl-L-alanine [periplasm]. L-methionyl-L-alanine diffusion extracellular to periplasm, no gene assigned.
- ATP [cytoplasm] + Water [cytoplasm] + L-methionyl-L-alanine [periplasm] => ADP [cytoplasm] + proton [cytoplasm] + L-methionyl-L-alanine [cytoplasm] + hydrogenphosphate [cytoplasm]. L-methionyl-L-alanine transport via ABC system, periplasmatic, no gene assigned.
- magnesium [extracellular] <=> magnesium [periplasm]. magnesium diffusion extracellular to periplasm, no gene assigned.
- ATP [cytoplasm] + Water [cytoplasm] + magnesium [periplasm] => ADP [cytoplasm] + proton [cytoplasm] + magnesium [cytoplasm] + hydrogenphosphate [cytoplasm]. magnesium transport via ABC system, periplasmatic, no gene assigned.
- magnesium [cytoplasm] <=> magnesium [periplasm]. magnesium transport in/out via permease (no H+), periplasmatic, no gene assigned.
- Mn2+ [extracellular] <=> Mn2+ [periplasm]. Mn2+ diffusion extracellular to periplasm, no gene assigned.
- proton [periplasm] + Mn2+ [periplasm] => proton [cytoplasm] + Mn2+ [cytoplasm]. manganese transport in via proton symport, periplasmatic, no gene assigned.
- D-Mannitol [extracellular] <=> D-Mannitol [periplasm]. D-Mannitol diffusion extracellular to periplasm, no gene assigned.
- D-Mannitol [periplasm] + Phosphoenolpyruvate [cytoplasm] => D-Mannitol 1-phosphate [cytoplasm] + Pyruvate [cytoplasm]. mannitol transport via PEP:Pyr PTS, periplasmatic, no gene assigned.
- Menaquinone 7 [extracellular] <=> Menaquinone 7 [periplasm]. Menaquinone 7 diffusion extracellular to periplasm, no gene assigned.
- Menaquinone 7 [periplasm] => Menaquinone 7 [cytoplasm]. Menaquinone secretion (menaquinone 7), periplasmatic, no gene assigned.
- Sodium [extracellular] <=> Sodium [periplasm]. Sodium diffusion extracellular to periplasm, no gene assigned.
- proton [periplasm] + Sodium [cytoplasm] <=> proton [cytoplasm] + Sodium [periplasm]. Sodium Proton Antiporter (H:Na Is 1:1), periplasmatic, no gene assigned.
- Ammonium [periplasm] <=> Ammonium [cytoplasm]. Transport of Ammonium ion, periplasmatic, no gene assigned.
- Ammonium [extracellular] <=> Ammonium [periplasm]. Ammonium diffusion extracellular to periplasm, no gene assigned.
- NMN [extracellular] <=> NMN [periplasm]. NMN diffusion extracellular to periplasm, no gene assigned.
- NMN [periplasm] => NMN [cytoplasm]. NMN permease, periplasmatic, no gene assigned.
- Nitrite [extracellular] <=> Nitrite [periplasm]. Nitrite diffusion extracellular to periplasm, no gene assigned.
- proton [periplasm] + Nitrite [periplasm] <=> proton [cytoplasm] + Nitrite [cytoplasm]. nitrite transport in via proton symport, reversible, periplasmatic, no gene assigned.
- Nitrate [extracellular] <=> Nitrate [periplasm]. Nitrate diffusion extracellular to periplasm, no gene assigned.
- proton [periplasm] + Nitrate [periplasm] => proton [cytoplasm] + Nitrate [cytoplasm]. nitrate transport in via proton symport, periplasmatic, no gene assigned.
- O2 [periplasm] => O2 [cytoplasm]. O2 transport in via diffusion, periplasmatic, no gene assigned.
- O2 [extracellular] <=> O2 [periplasm]. O2 diffusion extracellular to periplasm, no gene assigned.
- octadecanoate (n-C18:0) [extracellular] <=> octadecanoate (n-C18:0) [periplasm]. octadecanoate (n-C18:0) diffusion extracellular to periplasm, no gene assigned.
- proton [periplasm] + octadecanoate (n-C18:0) [periplasm] => proton [cytoplasm] + octadecanoate (n-C18:0) [cytoplasm]. Octadecanoate transport via proton symport, periplasmatic, no gene assigned.
- oxalate(2-) [cytoplasm] => oxalate(2-) [periplasm]. Oxalate secretion by diffusion, periplasmatic, no gene assigned.
- oxalate(2-) [extracellular] <=> oxalate(2-) [periplasm]. oxalate(2-) diffusion extracellular to periplasm, no gene assigned.
- Lead [extracellular] <=> Lead [periplasm]. Lead diffusion extracellular to periplasm, no gene assigned.
- ATP [cytoplasm] + Water [cytoplasm] + Lead [cytoplasm] => ADP [cytoplasm] + proton [cytoplasm] + Lead [periplasm] + hydrogenphosphate [cytoplasm]. Lead (Pb+2) ABC transporter, periplasmatic, no gene assigned.
- Protoheme [extracellular] <=> Protoheme [periplasm]. Protoheme diffusion extracellular to periplasm, no gene assigned.
- ATP [cytoplasm] + Water [cytoplasm] + Protoheme [periplasm] => ADP [cytoplasm] + proton [cytoplasm] + Protoheme [cytoplasm] + hydrogenphosphate [cytoplasm]. Heme transport via ABC system, periplasmatic, no gene assigned.
- ATP [cytoplasm] + Water [cytoplasm] + hydrogenphosphate [periplasm] => ADP [cytoplasm] + proton [cytoplasm] + 2 hydrogenphosphate [cytoplasm]. phosphate transport via ABC system, periplasmatic, no gene assigned.
- proton [periplasm] + hydrogenphosphate [periplasm] <=> proton [cytoplasm] + hydrogenphosphate [cytoplasm]. Transport of Orthophosphate, periplasmatic, no gene assigned.
- hydrogenphosphate [extracellular] <=> hydrogenphosphate [periplasm]. hydrogenphosphate diffusion extracellular to periplasm, no gene assigned.
- Diphosphate [cytoplasm] => Diphosphate [periplasm]. Diphosphate exporter, periplasmatic, no gene assigned.
- Diphosphate [extracellular] <=> Diphosphate [periplasm]. Diphosphate diffusion extracellular to periplasm, no gene assigned.
- L-proline [extracellular] <=> L-proline [periplasm]. L-proline diffusion extracellular to periplasm, no gene assigned.
- L-proline [periplasm] <=> L-proline [cytoplasm]. Transport of Proline via Pat4, periplasmatic, no gene assigned.
- proton [periplasm] + L-proline [periplasm] => proton [cytoplasm] + L-proline [cytoplasm]. L proline transport in via proton symport, periplasmatic, no gene assigned.
- Raffinose [extracellular] <=> Raffinose [periplasm]. Raffinose diffusion extracellular to periplasm, no gene assigned.
- ATP [cytoplasm] + Water [cytoplasm] + Raffinose [periplasm] => ADP [cytoplasm] + proton [cytoplasm] + hydrogenphosphate [cytoplasm] + Raffinose [cytoplasm]. raffinose transport via ABC system (import), periplasmatic, no gene assigned.
- L-Rhamnose [extracellular] <=> L-Rhamnose [periplasm]. L-Rhamnose diffusion extracellular to periplasm, no gene assigned.
- proton [periplasm] + L-Rhamnose [periplasm] <=> proton [cytoplasm] + L-Rhamnose [cytoplasm]. L-rhamnose transport via proton symport, periplasmatic, no gene assigned.
- Salicin [extracellular] <=> Salicin [periplasm]. Salicin diffusion extracellular to periplasm, no gene assigned.
- Phosphoenolpyruvate [cytoplasm] + Salicin [periplasm] => Pyruvate [cytoplasm] + Salicin 6-phosphate [cytoplasm]. salicin transport via PEP:Pyr PTS, periplasmatic, no gene assigned.
- D-glucitol [extracellular] <=> D-glucitol [periplasm]. D-glucitol diffusion extracellular to periplasm, no gene assigned.
- Phosphoenolpyruvate [cytoplasm] + D-glucitol [periplasm] => Pyruvate [cytoplasm] + D-Sorbitol 6-phosphate [cytoplasm]. D sorbitol transport via PEPPyr PTS, periplasmatic, no gene assigned.
- L-serine [extracellular] <=> L-serine [periplasm]. L-serine diffusion extracellular to periplasm, no gene assigned.
- proton [periplasm] + L-serine [periplasm] <=> proton [cytoplasm] + L-serine [cytoplasm]. L-serine reversible transport via proton symport, periplasmatic, no gene assigned.
- sulfate [extracellular] <=> sulfate [periplasm]. sulfate diffusion extracellular to periplasm, no gene assigned.
- proton [periplasm] + sulfate [periplasm] <=> proton [cytoplasm] + sulfate [cytoplasm]. sulfate transport in via proton symport, periplasmatic, no gene assigned.
- Spermidine [extracellular] <=> Spermidine [periplasm]. Spermidine diffusion extracellular to periplasm, no gene assigned.
- ATP [cytoplasm] + Water [cytoplasm] + Spermidine [periplasm] => ADP [cytoplasm] + proton [cytoplasm] + hydrogenphosphate [cytoplasm] + Spermidine [cytoplasm]. spermidine transport via ABC system, periplasmatic (EC 3.6.3.31), no gene assigned.
- Stachyose [extracellular] <=> Stachyose [periplasm]. Stachyose diffusion extracellular to periplasm, no gene assigned.
- ATP [cytoplasm] + Water [cytoplasm] + Stachyose [periplasm] => ADP [cytoplasm] + proton [cytoplasm] + hydrogenphosphate [cytoplasm] + Stachyose [cytoplasm]. stachyose transport via ABC system (import), periplasmatic, no gene assigned.
- Succinate [extracellular] <=> Succinate [periplasm]. Succinate diffusion extracellular to periplasm, no gene assigned.
- proton [periplasm] + Succinate [periplasm] <=> proton [cytoplasm] + Succinate [cytoplasm]. succinate transport via proton symport, periplasmatic, no gene assigned.
- Sucrose [extracellular] <=> Sucrose [periplasm]. Sucrose diffusion extracellular to periplasm, no gene assigned.
- Phosphoenolpyruvate [cytoplasm] + Sucrose [periplasm] => Pyruvate [cytoplasm] + Sucrose 6-phosphate [cytoplasm]. sucrose transport via PEP:Pyr PTS, periplasmatic, no gene assigned.
- Trehalose [extracellular] <=> Trehalose [periplasm]. Trehalose diffusion extracellular to periplasm, no gene assigned.
- Phosphoenolpyruvate [cytoplasm] + Trehalose [periplasm] => Pyruvate [cytoplasm] + alpha,alpha-Trehalose 6-phosphate [cytoplasm]. trehalose transport via PEP:Pyr PTS, periplasmatic (EC 2.7.1.69), no gene assigned.
- tetradecanoate (n-C14:0) [extracellular] <=> tetradecanoate (n-C14:0) [periplasm]. tetradecanoate (n-C14:0) diffusion extracellular to periplasm, no gene assigned.
- tetradecanoate (n-C14:0) [periplasm] <=> tetradecanoate (n-C14:0) [cytoplasm]. Tetradecanoate (Transport), periplasmatic, no gene assigned.
- aldehydo-D-xylose [extracellular] <=> aldehydo-D-xylose [periplasm]. aldehydo-D-xylose diffusion extracellular to periplasm, no gene assigned.
- ATP [cytoplasm] + Water [cytoplasm] + aldehydo-D-xylose [periplasm] => ADP [cytoplasm] + proton [cytoplasm] + hydrogenphosphate [cytoplasm] + aldehydo-D-xylose [cytoplasm]. D-xylose transport via ABC system, periplasmatic, no gene assigned.
- aldehydo-D-xylose [periplasm] <=> aldehydo-D-xylose [cytoplasm]. D-Xylose Reversible Transport, periplasmatic, no gene assigned.